Secondary metabolism > terpenoids > cycloartenol biosynthesis > cycloartenol synthase
Lonicera japonica, MapMan bin assignment (PLAZA 5.0)

Identifier: 9.1.5.3
Parent bin: Secondary metabolism > terpenoids > cycloartenol biosynthesis

Genes assigned to this bin (2):
- Lj1A1062G22
- Lj1C1062T7
